Protein biosynthesis > organelle machinery > translation initiation
Miscanthus sinensis, MapMan bin assignment (PLAZA 5.0)

Identifier: 17.7.3
Parent bin: Protein biosynthesis > organelle machinery
Child terms with annotated genes: Protein biosynthesis > organelle machinery > translation initiation > methionyl-tRNA formyltransferase (2); Protein biosynthesis > organelle machinery > translation initiation > initiation factor (IF-1) (1); Protein biosynthesis > organelle machinery > translation initiation > initiation factor (IF-2) (4); Protein biosynthesis > organelle machinery > translation initiation > initiation factor (IF-3) (3)

Protein biosynthesis > organelle machinery > translation initiation > methionyl-tRNA formyltransferase (2):
- Misin05G210600
- Misin05G211500

Protein biosynthesis > organelle machinery > translation initiation > initiation factor (IF-1) (1):
Misin05G095400

Protein biosynthesis > organelle machinery > translation initiation > initiation factor (IF-2) (4):
- Misin11G092900
- Misin12G093300
- Misin16G170900
- Misin17G175600

Protein biosynthesis > organelle machinery > translation initiation > initiation factor (IF-3) (3):
- MisinT539300
- Misin15G195000
- Misin07G523100
